Organism: Mycobacterium marinum M. Proteins placed by automatic annotation (unreviewed entries).

Sub-pathway: L-tryptophan from chorismate
Step 1 of 5: anthranilate synthase (EC 4.1.3.27). Genes: trpE (MMAR_2411, B2HQX5)
  chorismate + L-glutamine = anthranilate + pyruvate + L-glutamate + H(+) [RHEA:21732]
Step 3 of 5: phosphoribosylanthranilate isomerase (EC 5.3.1.24); 1-(5-phosphoribosyl)-5-[(5-phosphoribosylamino)methylideneamino]imidazole-4-carboxamide isomerase (EC 5.3.1.16). Genes: priA (MMAR_2399, B2HQA6)
  N-(5-phospho-beta-D-ribosyl)anthranilate = 1-(2-carboxyphenylamino)-1-deoxy-D-ribulose 5-phosphate [RHEA:21540]
  1-(5-phospho-beta-D-ribosyl)-5-[(5-phospho-beta-D-ribosylamino)methylideneamino]imidazole-4-carboxamide = 5-[(5-phospho-1-deoxy-D-ribulos-1-ylimino)methylamino]-1-(5-phospho-beta-D-ribosyl)imidazole-4-carboxamide [RHEA:15469]
Step 5 of 5: tryptophan synthase (EC 4.2.1.20). Genes: trpB (MMAR_2414, B2HQX8)
  (1S,2R)-1-C-(indol-3-yl)glycerol 3-phosphate + L-serine = D-glyceraldehyde 3-phosphate + L-tryptophan + H2O [RHEA:10532]

Pathway: L-tryptophan biosynthesis (amino-acid biosynthesis) in Mycobacterium marinum M.
